Chlorella Ohadii GEM (fayazsoleymani/c_ohadii_GEM): formaldehyde assimilation II (assimilatory RuMP Cycle)
Organism: Chlorella ohadii
6 reactions and 10 genes.

1. sedoheptulose-7-phosphate:D-glyceraldehyde-3-phosphate glycoaldehyde transferase;transketolase, EC 2.2.1.1
   D-SEDOHEPTULOSE-7-P + D-glyceraldehyde 3-phosphate => RIBOSE-5P + D-xylulose 5-phosphate  (chloroplast)
   Genes: KAI7835555.1
   KEGG R01641

2. ribulose-phosphate 3-epimerase;ribulose phosphate 3-epimerase;pentose-5-phosphate 3-epimerase, EC 5.1.3.1
   D-xylulose 5-phosphate => D-ribulose 5-phosphate  (chloroplast)
   Genes: KAI7843112.1 and KAI7845266.1
   KEGG R01529

3. ribose-5-phosphate isomerase A;ribose 5-phosphate isomerase, EC 5.3.1.6
   D-ribulose 5-phosphate => RIBOSE-5P  (chloroplast)
   Genes: KAI7841747.1
   KEGG R01056

4. 6-phosphofructose kinase;6-phosphofructokinase, EC 2.7.1.11
   ATP + beta-D-fructofuranose 6-phosphate => beta-D-fructose 1,6-bisphosphate + H+ + ADP  (chloroplast)
   Genes: KAI7838960.1
   KEGG R00756

5. fructose-1,6-bisphosphate aldolase;D-fructose-1,6-bisphosphate D-glyceraldehyde-3-phosphate-lyase (glycerone-phosphate-forming);fructose bisphosphate aldolase;fructose-bisphosphate aldolase;D-fructose 1,6-bisphosphate aldolase, EC 4.1.2.13
   D-glyceraldehyde 3-phosphate + glycerone phosphate => beta-D-fructose 1,6-bisphosphate  (chloroplast)
   Genes: KAI7840511.1 or KAI7838013.1 or KAI7844816.1 or KAI7838012.1 or KAI7840764.1
   KEGG R01068

6. D-fructose 6-phosphate:D-glyceraldehyde-3-phosphate glycolaldehydetransferase;transketolase, EC 2.2.1.1
   D-glyceraldehyde 3-phosphate + beta-D-fructofuranose 6-phosphate => D-xylulose 5-phosphate + D-erythrose 4-phosphate  (chloroplast)
   Genes: KAI7835555.1
   KEGG R01830